Lipoprotein biosynthesis (signal peptide cleavage) in Streptomyces swartbergensis

Class: Protein modification. Proteins placed by automatic annotation (unreviewed entries).

Other members. Genes: lspA (CA983_22935, A0A2C9ZN07)
